# Acarbose and validamycin biosynthesis - Lysinibacter sp. HNR
KEGG pathway lyh00525
Organism: Lysinibacter sp. HNR (Prokaryotes > Bacteria > Actinomycetota > Lysinibacter)
The steps and any description are KEGG's general ones. This genome's genes are matched to them by orthology.
Only part of this genome's gene assignments is listed here.
Class: Metabolism > Biosynthesis of other secondary metabolites

## Reactions
- D-Glucose 1-phosphate => dTDP-glucose. dTTP + D-Glucose 1-phosphate <=> Diphosphate + dTDP-glucose (R02328, EC 2.7.7.24). Catalysed by glucose-1-phosphate thymidylyltransferase: rfbA (FrondiHNR_03850).
- dTDP-glucose => dTDP-4-oxo-6-deoxy-D-glucose. dTDP-glucose <=> dTDP-4-oxo-6-deoxy-D-glucose + H2O (R06513, EC 4.2.1.46). Catalysed by dTDP-glucose 4,6-dehydratase: rfbB (FrondiHNR_03835).
